Target: LOC120094365
Organism: Rattus norvegicus (translated from human by orthology)
Evidence: text mining, prediction, high-throughput screens or automatic expansion of pathway diagrams; not curated as such by hand
Identifier: A0A096MJG2

Text-mined or predicted regulation:
- Transcription factors without a cited paper, each regulates transcription of LOC120094365: A0A8I5ZMQ8, Egr1 [PAZAR, DoRothEA confidence D]